Lysine biosynthesis - Flavobacterium flavipigmentatum
KEGG pathway ffv00300
Organism: Flavobacterium flavipigmentatum (Prokaryotes > Bacteria > Bacteroidota > Flavobacterium)
Projected from a reference pathway through KEGG orthologs, so not all of it need apply to this organism.
Class: Metabolism > Amino acid metabolism

## Lysine biosynthesis, DAP aminotransferase pathway, aspartate => lysine (module M00527, complete in this genome)
(1) L-Aspartate => 4-Phospho-L-aspartate. ATP + L-Aspartate <=> ADP + 4-Phospho-L-aspartate (R00480, EC 2.7.2.4). Catalysed by aspartate kinase: LNP22_03190; bifunctional aspartokinase / homoserine dehydrogenase 1: thrA (LNP22_07290), thrA (LNP22_12120).
(2) 4-Phospho-L-aspartate => L-Aspartate 4-semialdehyde. L-Aspartate 4-semialdehyde + Orthophosphate + NADP+ <=> 4-Phospho-L-aspartate + NADPH + H+ (R02291, EC 1.2.1.11). Catalysed by aspartate-semialdehyde dehydrogenase: LNP22_06525.
(3) L-Aspartate 4-semialdehyde => (2S,4S)-4-Hydroxy-2,3,4,5-tetrahydrodipicolinate. L-Aspartate 4-semialdehyde + Pyruvate <=> (2S,4S)-4-Hydroxy-2,3,4,5-tetrahydrodipicolinate + H2O (R10147, EC 4.3.3.7). Catalysed by 4-hydroxy-tetrahydrodipicolinate synthase: LNP22_00850, dapA (LNP22_12315).
(4) (2S,4S)-4-Hydroxy-2,3,4,5-tetrahydrodipicolinate => 2,3,4,5-Tetrahydrodipicolinate. 2,3,4,5-Tetrahydrodipicolinate + NAD+ + H2O <=> (2S,4S)-4-Hydroxy-2,3,4,5-tetrahydrodipicolinate + NADH + H+ (R04198, EC 1.17.1.8). Catalysed by 4-hydroxy-tetrahydrodipicolinate reductase: dapB (LNP22_01360). Alternatively: 2,3,4,5-Tetrahydrodipicolinate + NADP+ + H2O <=> (2S,4S)-4-Hydroxy-2,3,4,5-tetrahydrodipicolinate + NADPH + H+ (R04199, EC 1.17.1.8). Catalysed by 4-hydroxy-tetrahydrodipicolinate reductase: dapB.
(5) 2,3,4,5-Tetrahydrodipicolinate <=> LL-2,6-Diaminoheptanedioate. LL-2,6-Diaminoheptanedioate + 2-Oxoglutarate <=> 2,3,4,5-Tetrahydrodipicolinate + L-Glutamate + H2O (R07613, EC 2.6.1.83). Catalysed by LL-diaminopimelate aminotransferase: LNP22_03085.
(6) LL-2,6-Diaminoheptanedioate <=> meso-2,6-Diaminoheptanedioate (R02735, EC 5.1.1.7). Catalysed by diaminopimelate epimerase: dapF (LNP22_00075).
(7) meso-2,6-Diaminoheptanedioate => L-Lysine. meso-2,6-Diaminoheptanedioate <=> L-Lysine + CO2 (R00451, EC 4.1.1.20). Catalysed by diaminopimelate decarboxylase: lysA (LNP22_10175).

## Lysine biosynthesis, succinyl-DAP pathway, aspartate => lysine (module M00016, partly present)
(1) L-Aspartate => 4-Phospho-L-aspartate. Reaction R00480 (LNP22_03190, thrA), as in step 1 of module M00527.
(2) 4-Phospho-L-aspartate => L-Aspartate 4-semialdehyde. Reaction R02291 (LNP22_06525), as in step 2 of module M00527.
(3) L-Aspartate 4-semialdehyde => (2S,4S)-4-Hydroxy-2,3,4,5-tetrahydrodipicolinate. Reaction R10147 (LNP22_00850, dapA), as in step 3 of module M00527.
(4) (2S,4S)-4-Hydroxy-2,3,4,5-tetrahydrodipicolinate => 2,3,4,5-Tetrahydrodipicolinate. Reaction R04198 (dapB), as in step 4 of module M00527. Alternatively: Reaction R04199 (dapB), as in step 4 of module M00527.
(5) 2,3,4,5-Tetrahydrodipicolinate => N-Succinyl-2-L-amino-6-oxoheptanedioate. Succinyl-CoA + 2,3,4,5-Tetrahydrodipicolinate + H2O <=> CoA + N-Succinyl-2-L-amino-6-oxoheptanedioate (R04365, EC 2.3.1.117). Catalysed by 2,3,4,5-tetrahydropyridine-2,6-dicarboxylate N-succinyltransferase: LNP22_11825.
(6) N-Succinyl-2-L-amino-6-oxoheptanedioate <=> N-Succinyl-LL-2,6-diaminoheptanedioate. N-Succinyl-LL-2,6-diaminoheptanedioate + 2-Oxoglutarate <=> N-Succinyl-2-L-amino-6-oxoheptanedioate + L-Glutamate (R04475, EC 2.6.1.17). Catalysed by acetylornithine/N-succinyldiaminopimelate aminotransferase: LNP22_12495, LNP22_15595.
(7) N-Succinyl-LL-2,6-diaminoheptanedioate => LL-2,6-Diaminoheptanedioate. Reaction R02734. No gene is listed for this step.
(8) LL-2,6-Diaminoheptanedioate <=> meso-2,6-Diaminoheptanedioate. Reaction R02735 (dapF), as in step 6 of module M00527.
(9) meso-2,6-Diaminoheptanedioate => L-Lysine. Reaction R00451 (lysA), as in step 7 of module M00527.

## Further reactions
  meso-2,6-Diaminoheptanedioate => UDP-N-acetylmuramoyl-L-alanyl-gamma-D-glutamyl-meso-2,6-diaminopimelate. ATP + UDP-N-acetylmuramoyl-L-alanyl-D-glutamate + meso-2,6-Diaminoheptanedioate <=> ADP + Orthophosphate + UDP-N-acetylmuramoyl-L-alanyl-gamma-D-glutamyl-meso-2,6-diaminopimelate (R02788, EC 6.3.2.13). Catalysed by UDP-N-acetylmuramoyl-L-alanyl-D-glutamate--2,6-diaminopimelate ligase: LNP22_08725.
  UDP-N-acetylmuramoyl-L-alanyl-gamma-D-glutamyl-meso-2,6-diaminopimelate => UDP-N-acetylmuramoyl-L-alanyl-D-glutamyl-6-carboxy-L-lysyl-D-alanyl-D-alanine. ATP + UDP-N-acetylmuramoyl-L-alanyl-gamma-D-glutamyl-meso-2,6-diaminopimelate + D-Alanyl-D-alanine <=> ADP + Orthophosphate + UDP-N-acetylmuramoyl-L-alanyl-D-glutamyl-6-carboxy-L-lysyl-D-alanyl-D-alanine (R04617, EC 6.3.2.10). Catalysed by Alr-MurF fusion protein: LNP22_06515; UDP-N-acetylmuramoyl-tripeptide--D-alanyl-D-alanine ligase: LNP22_07595.
  L-Homoserine <=> L-Aspartate 4-semialdehyde. L-Homoserine + NAD+ <=> L-Aspartate 4-semialdehyde + NADH + H+ (R01773, EC 1.1.1.3). Catalysed by bifunctional aspartokinase / homoserine dehydrogenase 1: thrA.
  L-Homoserine <=> L-Aspartate 4-semialdehyde. L-Homoserine + NADP+ <=> L-Aspartate 4-semialdehyde + NADPH + H+ (R01775, EC 1.1.1.3). Catalysed by bifunctional aspartokinase / homoserine dehydrogenase 1: thrA.

## Modules complete in this genome
  Lysine biosynthesis, DAP aminotransferase pathway, aspartate => lysine (M00527)
